ecModel_batch_curated (Yeast-Species-GEMs, ec_Kluyveromyces_marxianus_GEM), a genome-scale metabolic model of Kluyveromyces marxianus: subsystems with one or two reactions

1. acid phosphatase (secreted), EC 3.1.3.2
   FMN + H2O → phosphate + riboflavin  (extracellular)
   Genes: PHO5 or PHO11 or PHO3 or PHO12
Subsystem: Cell cycle - yeast

1. urea carboxylase, EC 3.5.1.54, 6.3.4.6
   ATP + bicarbonate + urea → ADP + H+ + phosphate + urea-1-carboxylic acid  (cytoplasm)
   Genes: DUR1,2
2. allophanate hydrolase, EC 3.5.1.54, 6.3.4.6
   3 H+ + H2O + urea-1-carboxylic acid → 2 ammonium + 2 CO2  (cytoplasm)
   Genes: DUR1,2
Subsystem: Atrazine degradation

1. alpha 1,2-mannosyltransferase, EC 2.4.1.-
   beta-D-mannosyldiacetylchitobiosyldiphosphodolichol + GDP-alpha-D-mannose → alpha-D-mannosyl-beta-D-mannosyldiacetylchitobiosyldiphosphodolichol + GDP + H+  (Golgi)
   Genes: KTR3 or KRE2 or YUR1 or KTR2 or KTR5 or KTR1
2. beta-1,4 mannosyltransferase, EC 2.4.1.142
   GDP-alpha-D-mannose + N,N'-diacetylchitobiosyldiphosphodolichol → beta-D-mannosyldiacetylchitobiosyldiphosphodolichol + GDP  (cytoplasm)
   Genes: ALG1
Subsystem: Various types of N-glycan biosynthesis

1. alpha 1,2-mannosyltransferase, EC 2.4.1.-
   beta-D-mannosyldiacetylchitobiosyldiphosphodolichol + GDP-alpha-D-mannose → alpha-D-mannosyl-beta-D-mannosyldiacetylchitobiosyldiphosphodolichol + GDP + H+  (Golgi)
   Genes: KTR3 or KRE2 or YUR1 or KTR2 or KTR5 or KTR1
2. dolichyl-phosphate-mannose--protein mannosyltransferase, EC 2.4.1.109
   dolichyl D-mannosyl phosphate → dolichyl phosphate + H+ + mannan  (endoplasmic reticulum)
   Genes: (PMT2 and PMT1) or PMT5 or PMT4 or PMT3
Subsystem: Other types of O-glycan biosynthesis

1. dolichyl-phosphate-mannose--protein mannosyltransferase, EC 2.4.1.109
   dolichyl D-mannosyl phosphate → dolichyl phosphate + H+ + mannan  (endoplasmic reticulum)
   Genes: (PMT2 and PMT1) or PMT5 or PMT4 or PMT3
Subsystem: Mannose type O-glycan biosynthesis

1. glutamate 5-kinase, EC 2.7.2.11
   ATP + L-glutamate → ADP + L-gamma-glutamyl phosphate  (cytoplasm)
   Genes: PRO1
2. glutamate-5-semialdehyde dehydrogenase, EC 1.2.1.41
   H+ + L-gamma-glutamyl phosphate + NADPH → L-glutamic 5-semialdehyde + NADP(+) + phosphate  (cytoplasm)
   Genes: PRO2
Subsystem: Carbapenem biosynthesis